# Lus10014324.g targets

Organism: Linum usitatissimum
Source: PlantRegMap
Method: promoter motif matches that lie in conserved elements or pass the FunTFBS conservation filter

Targets with a functional binding site (FunTFBS) (9):
Lus10023044.g, Lus10023043.g, Lus10018623.g, Lus10022687.g, Lus10001393.g, Lus10024566.g, Lus10029060.g, Lus10011831.g, Lus10014061.g
